A KEGG organism pathway
Organism: Homalodisca vitripennis (glassy-winged sharpshooter) (Eukaryotes > Animals > Insects > other Insecta)
Derived from the reference map by orthology, which does not show that the pathway is active here.

Interactions and regulation (reference wiring, genes placed by orthology):
- Key: -> activation, -| inhibition, => induced expression, =| repressed expression, --- binding, -+- dissociation, ..> indirect effect, -/- lost interaction, ... state change.
- 124367354 [FNG] -> N (inhibition)
- N -> 124367691 [DTX]/124374754 [DTX]
- N is linked to Su(H) via Notch intracellular domain
- Su(H) --- 124364424 [SNW1]
- Su(H) => Hey
- Delta -> N
- Ser -> N (inhibition)
- Tace -> N
- numb -| N
- the complex of 124366418 [APH1]/124366428 [APH1] + Psn + Nct -> N
- Gcn5 -> Su(H)
- dsh -| N
- the complex of HDAC1 + CtBP -| Su(H)
- the complex of HDAC1 + 124365928 [GRO]/124366010 [GRO] -| Su(H)
- the complex of HDAC1 + 124362822 [CIR] -| Su(H)
- Atx-1 -| Su(H)

Genes:
- Delta (124360092): neurogenic locus protein delta [K06051]
- Ser (124373207): protein jagged-1b isoform X1 [K06052]
- 124367354: LOW QUALITY PROTEIN: fringe glycosyltransferase [K05948; EC 2.4.1.222]
- N (124360599): neurogenic locus Notch protein [K02599]
- Su(H) (124364657): suppressor of hairless protein [K06053]
- Hey (124363802): hairy/enhancer-of-split related with YRPW motif protein [K09091]
- dsh (124362437): segment polarity protein dishevelled homolog DVL-3 isoform X1 [K02353]
- numb (124356939): protein numb isoform X1 [K06057]
- 124367691: protein deltex-like [K06058; EC 2.3.2.27]
- 124374754: LOW QUALITY PROTEIN: protein deltex-like [K06058; EC 2.3.2.27]
- Tace (124361784): ADAM 17-like protease isoform X1 [K06059; EC 3.4.24.86]
- Psn (124352842): presenilin-2 [K04505; EC 3.4.23.-]
- Nct (124355262): nicastrin isoform X1 [K06171]
- 124366418: gamma-secretase subunit Aph-1-like [K06172]
- 124366428: gamma-secretase subunit Aph-1-like [K06172]
- Gcn5 (124361359): histone acetyltransferase KAT2A [K06062; EC 2.3.1.48]
- 124364424: puff-specific protein Bx42-like [K06063]
- CtBP (124359795): C-terminal-binding protein isoform X1 [K04496; EC 1.1.1.428]
- 124365928: LOW QUALITY PROTEIN: transducin-like enhancer protein 4 [K04497]
- 124366010: LOW QUALITY PROTEIN: protein groucho-like [K04497]
- 124362822: corepressor interacting with RBPJ 1 [K06066]
- HDAC1 (124353479): histone deacetylase HDAC1 [K06067; EC 3.5.1.98]
- Atx-1 (124353670): ataxin-1 [K23616]

This pathway is Notch signaling pathway - Homalodisca vitripennis (glassy-winged sharpshooter).
KEGG pathway hvi04330
Class: Environmental Information Processing > Signal transduction
